Organism: Mus musculus (translated from human by orthology)
Evidence: text mining, prediction, high-throughput screens or automatic expansion of pathway diagrams; not curated as such by hand

Text-mined or predicted regulation:
1. Transcription factors without a cited paper, each regulates transcription of [this gene product]: Ctcf [ENCODE-distal]; Gata2, Spi1, Stat1, Tfap2c, Tp53 [PAZAR, DoRothEA confidence D]; Tal1 [ARACNe-GTEx, PAZAR, DoRothEA confidence D]

Target: Clec1a
Identifier: Q8BWY2
Protein name: C-type lectin domain family 1 member A